A KEGG organism pathway
Organism: Rhodoferax saidenbachensis (Prokaryotes > Bacteria > Betaproteobacteria > Rhodoferax)
Genes are placed on KEGG's reference pathway by orthology. The organism may not use every step.
Only part of this genome's gene assignments is listed here.

## Reaction sequence 1 (genes listed for only part of it)
1) D-Galactose <=> alpha-D-Galactose (R10619, EC 5.1.3.3). Catalysed by aldose 1-epimerase: RS694_00950, RS694_01185.
2) alpha-D-Galactose => alpha-D-Galactose 1-phosphate. Reaction R01092.
3) alpha-D-Galactose 1-phosphate + UDP-glucose <=> UDP-alpha-D-galactose + D-Glucose 1-phosphate. Reaction R00955.
4) UDP-alpha-D-galactose <=> UDP-glucose. UDP-glucose <=> UDP-alpha-D-galactose (R00291, EC 5.1.3.2). Catalysed by UDP-glucose 4-epimerase: RS694_15565.

## Further reactions
- 2-Dehydro-3-deoxy-6-phospho-D-galactonate => D-Glyceraldehyde 3-phosphate. 2-Dehydro-3-deoxy-6-phospho-D-galactonate <=> Pyruvate + D-Glyceraldehyde 3-phosphate (R01064, EC 4.1.2.21). Catalysed by 2-dehydro-3-deoxyphosphogalactonate aldolase: RS694_18395.
- alpha-D-Glucose <=> alpha-D-Glucose 6-phosphate. ATP + alpha-D-Glucose <=> ADP + alpha-D-Glucose 6-phosphate (R01786, EC 2.7.1.2). Catalysed by glucokinase: RS694_03620.

This pathway is Galactose metabolism - Rhodoferax saidenbachensis.
KEGG pathway rsb00052
Class: Metabolism > Carbohydrate metabolism
